MapMan bin: DNA damage response > homologous recombination repair (HR) > Smc5-Smc6 complex > NSE5-NSE6 subcomplex > component NSE6/SNI1
Species: Medicago truncatula
Database: MapMan bin assignment (PLAZA 5.0)
Identifier: 14.3.6.3.2
Parent bin: DNA damage response > homologous recombination repair (HR) > Smc5-Smc6 complex > NSE5-NSE6 subcomplex

Genes assigned to this bin (2):
- Medtr4g087975
- Medtr6g039570
